brassinosteroids inactivation

Organism: Olea europaea var. sylvestris
Source: Oeuropaea_sylvestrisCyc enzyme list, placed on PMN pathways by enzyme name (computationally predicted pathway/genome database)

Steps:
1. castasterone + 3'-phosphoadenylyl-sulfate => a castasterone-sulfate + adenosine 3',5'-bisphosphate (EC 2.8.2; RXN-10876)
   enzyme: castasterone sulfotransferase, encoded by Oeu006083.1
2. brassinolide + 3'-phosphoadenylyl-sulfate => a brassinolide sulfate + adenosine 3',5'-bisphosphate (EC 2.8.2; RXN-10875)
   enzyme: brassinolide sulfotransferase, encoded by Oeu006083.1
3. brassinolide + UDP-α-D-glucose => brassinolide-23-O-glucoside + UDP + H+ (EC 2.4.1; RXNQT-4397)
   no enzyme is linked to this step in the database
4. castasterone + UDP-α-D-glucose => castasterone-23-O-glucoside + UDP + H+ (EC 2.4.1; RXNQT-4398)
   no enzyme is linked to this step in the database
5. brassinolide + dioxygen + a reduced two electron carrier => 26-hydroxybrassinolide + H2O + an oxidized electron carrier (RXN-11541)
   enzyme: brassinolide C-26 hydroxylase, encoded by Oeu052294.1, Oeu004099.1, Oeu056270.1, Oeu042873.1, Oeu034105.1, Oeu058052.1, Oeu038853.1, Oeu057413.1, Oeu057416.1, Oeu057418.1, Oeu057414.1, Oeu057415.2, Oeu063826.1, Oeu063825.1, Oeu063824.1
6. castasterone + dioxygen + a reduced two electron carrier => 26-hydroxycastasterone + H2O + an oxidized electron carrier (EC 1.14.14; RXN-11540)
   enzyme: castasterone C-26 hydroxylase, encoded by Oeu052294.1, Oeu004099.1, Oeu056270.1, Oeu042873.1, Oeu034105.1, Oeu058052.1, Oeu038853.1, Oeu057413.1, Oeu057416.1, Oeu057418.1, Oeu057414.1, Oeu057415.2, Oeu063826.1, Oeu063825.1, Oeu063824.1

Genes (16): Oeu006083.1, Oeu052294.1, Oeu004099.1, Oeu056270.1, Oeu042873.1, Oeu034105.1, Oeu058052.1, Oeu038853.1, Oeu057413.1, Oeu057416.1, Oeu057418.1, Oeu057414.1, Oeu057415.2, Oeu063826.1, Oeu063825.1, Oeu063824.1

Identifier: PWY-6546
Pathway class: Metabolite Inactivation; Metabolic Clusters; Plant Hormone Degradation
Linked pathways: brassinolide -> brassinosteroid biosynthesis II -> brassinosteroid biosynthesis I; castasterone -> brassinosteroid biosynthesis II -> brassinosteroid biosynthesis I
Evidence in the reference record: experimental
References: PMID 14605216, 16214889

Summary (from the reference record of this pathway):
Brassinosteroids (BR) are growth-promoting plant hormones. Brassinolide is the most active BR, whereas 26-hydroxybrassinolide is an inactive hormone [PMID 14605216]. Two CYP450s have been identified in Arabidopsis to inactivate BR, however via different biochemical mechanisms. CYP734A1 (previously called CYP72B1) was shown, biochemically and genetically, to be a C-26 hydroxylase that inactivates BR by converting brassinolide and castasteron to 26-hydroxybrassinolide and 26-hydroxycastasterone, respectively [PMID 14605216]. CYP72C1 is a homolog of CYP734A1. Although metabolite analysis of CYP72C1 over-expression mutant indicated that brassinolide, castasterone, 6-deoxocastasterone, 3-dehydro-6-deoxoteasterone, 6-deoxotyphasterol and typhasterol are all potential substrates of CYP72C1, no corresponding C-26 hydroxylation products was found [PMID 15773851]. The mode of action for CYP72C1 is unclear. In addition to 26-hydroxylation, BR may be inactivated by 23-O-glucosulation. Over-expression of the Arabidopsis UDP-glucosyltransferase UGT73C5 in Arabidopsis plants led to BR-deficient phenotypes. Feeding the UGT73C5-overexpressing plants with castasterone (CS) and brassinolide (BL) caused a two orders of magnitude increase of 23-O-glucosides of CS and BL. The results suggested a role of glucosylation by UGT73C5 in BR homeostasis [PMID 16214889]. A brassinosteroid sulfotransferase activity was also found in Arabidopsis which indicating another possible route of BR-inactivation [PMID 17039368].
